# Aminoacyl-tRNA biosynthesis - Hyphomicrobium nitrativorans
KEGG pathway hni00970
Organism: Hyphomicrobium nitrativorans (Prokaryotes > Bacteria > Alphaproteobacteria > Hyphomicrobium)
Derived from the reference map by orthology, which does not show that the pathway is active here.
Class: Genetic Information Processing > Translation

Reactions
  L-Asparaginyl-tRNA(Asn) => L-Aspartyl-tRNA(Asn). L-Asparaginyl-tRNA(Asn) + L-Glutamate + Orthophosphate + ADP <=> L-Aspartyl-tRNA(Asn) + L-Glutamine + ATP + H2O (R04212, EC 6.3.5.6). Catalysed by aspartyl-tRNA(Asn)/glutamyl-tRNA(Gln) amidotransferase subunit A: W911_14890; aspartyl-tRNA(Asn)/glutamyl-tRNA(Gln) amidotransferase subunit B: gatB (W911_14875).
  Glutaminyl-tRNA => L-Glutamyl-tRNA(Gln). Glutaminyl-tRNA + L-Glutamate + Orthophosphate + ADP <=> L-Glutamyl-tRNA(Gln) + L-Glutamine + ATP + H2O (R03905, EC 6.3.5.7). Catalysed by aspartyl-tRNA(Asn)/glutamyl-tRNA(Gln) amidotransferase subunit A: W911_14890; aspartyl-tRNA(Asn)/glutamyl-tRNA(Gln) amidotransferase subunit B: gatB.
  L-Glutamate => L-Glutamyl-tRNA(Glu). tRNA(Glu) + L-Glutamate + ATP <=> L-Glutamyl-tRNA(Glu) + Diphosphate + AMP (R05578, EC 6.1.1.17). Catalysed by glutamyl-tRNA synthetase: W911_08685, W911_11215.

Other genes on the map
  W911_03270: tRNA-Ala [K14218]
  W911_03725: tRNA-Ala [K14218]
  W911_17260: tRNA-Ala [K14218]
  W911_01615: tRNA-Arg [K14219]
  W911_02680: tRNA-Arg [K14219]
  W911_07980: tRNA-Arg [K14219]
  W911_13000: tRNA-Arg [K14219]
  W911_00680: tRNA-Asn [K14220]
  W911_09460: tRNA-Asn [K14220]
  W911_10125: tRNA-Asp [K14221]
  W911_08015: tRNA-Cys [K14222]
  W911_09480: tRNA-Cys [K14222]
  W911_05070: tRNA-Gln [K14223]
  W911_10880: tRNA-Gln [K14223]
  W911_07745: tRNA-Glu [K14224]
  W911_08835: tRNA-Glu [K14224]
  W911_01575: tRNA-Gly [K14225]
  W911_14230: tRNA-Gly [K14225]
  W911_16245: tRNA-Gly [K14225]
  W911_01000: tRNA-His [K14226]
  W911_03265: tRNA-Ile [K14227]
  W911_03175: tRNA-Leu [K14228]
  W911_08725: tRNA-Leu [K14228]
  W911_10085: tRNA-Leu [K14228]
  W911_16535: tRNA-Leu [K14228]
  W911_17425: tRNA-Leu [K14228]
  W911_10040: tRNA-Lys [K14229]
  W911_13405: tRNA-Lys [K14229]
  W911_05830: tRNA-Met [K14230]
  W911_09070: tRNA-Met [K14230]
  W911_11510: tRNA-Met [K14230]
  W911_00290: tRNA-Phe [K14231]
  W911_10875: tRNA-Pro [K14232]
  W911_13065: tRNA-Pro [K14232]
  W911_16900: tRNA-Pro [K14232]
  W911_01520: tRNA-Ser [K14233]
  W911_05945: tRNA-Ser [K14233]
  W911_06805: tRNA-Ser [K14233]
  W911_13790: tRNA-Ser [K14233]
  W911_01255: tRNA-Thr [K14234]
  W911_08960: tRNA-Thr [K14234]
  W911_14590: tRNA-Thr [K14234]
  W911_14200: tRNA-Trp [K14235]
  W911_14570: tRNA-Tyr [K14236]
  W911_10115: tRNA-Val [K14237]
  W911_13560: tRNA-Val [K14237]
  W911_15340: tRNA-Val [K14237]
  W911_14900: glutamyl-tRNA amidotransferase subunit
